# Purine metabolism - Candidatus Phytoplasma solani
KEGG pathway psol00230
Organism: Candidatus Phytoplasma solani (Prokaryotes > Bacteria > Mycoplasmatota > Phytoplasma)
Projected from a reference pathway through KEGG orthologs, so not all of it need apply to this organism.
Only part of this genome's gene assignments is listed here.
Class: Metabolism > Nucleotide metabolism

## Reactions
- AMP <=> ADP. ATP + AMP <=> 2 ADP (R00127, EC 2.7.4.3). Catalysed by adenylate kinase: adk (S284_01580).
- GMP <=> GDP. ATP + GMP <=> ADP + GDP (R00332, EC 2.7.4.8). Catalysed by guanylate kinase: gmk (S284_05070).
- dAMP <=> dADP. ATP + dAMP <=> ADP + dADP (R01547, EC 2.7.4.3). Catalysed by adenylate kinase: adk.
- ADP => dADP. dADP + Thioredoxin disulfide + H2O <=> Thioredoxin + ADP (R02017, EC 1.17.4.1). Catalysed by ribonucleoside-diphosphate reductase alpha chain: nrdA (S284_03170); ribonucleoside-diphosphate reductase beta chain: nrdF (S284_02460).
- GDP => dGDP. dGDP + Thioredoxin disulfide + H2O <=> GDP + Thioredoxin (R02019, EC 1.17.4.1). Catalysed by ribonucleoside-diphosphate reductase alpha chain: nrdA; ribonucleoside-diphosphate reductase beta chain: nrdF.
- dGMP <=> dGDP. ATP + dGMP <=> ADP + dGDP (R02090, EC 2.7.4.8). Catalysed by guanylate kinase: gmk.
- dZMP => dZDP. dZMP + ATP <=> dZDP + ADP (R12852, EC 2.7.4.8). Catalysed by guanylate kinase: gmk.
- GTP => Guanosine 3'-diphosphate 5'-triphosphate. ATP + GTP <=> AMP + Guanosine 3'-diphosphate 5'-triphosphate (R00429, EC 2.7.6.5). Catalysed by GTP diphosphokinase / guanosine-3',5'-bis(diphosphate) 3'-diphosphatase: spoT (S284_02990).
- Guanosine 3',5'-bis(diphosphate) <=> GDP. Guanosine 3',5'-bis(diphosphate) + H2O <=> GDP + Diphosphate (R00336, EC 3.1.7.2). Catalysed by GTP diphosphokinase / guanosine-3',5'-bis(diphosphate) 3'-diphosphatase: spoT.
- 2',3'-Cyclic AMP => 3'-AMP. 2',3'-Cyclic AMP + H2O <=> 3'-AMP (R03537, EC 3.1.4.16). Catalysed by 2',3'-cyclic-nucleotide 2'-phosphodiesterase: S284_04790.
- 2',3'-Cyclic GMP => Guanosine 3'-phosphate. 2',3'-Cyclic GMP + H2O <=> Guanosine 3'-phosphate (R05135, EC 3.1.4.16). Catalysed by 2',3'-cyclic-nucleotide 2'-phosphodiesterase: S284_04790.
